Protein homeostasis > proteolysis > serine-type peptidase activities > S54-class protease (RBL))
Sorghum bicolor, MapMan bin assignment (PLAZA 5.0)

Identifier: 19.4.2.6
Parent bin: Protein homeostasis > proteolysis > serine-type peptidase activities

Genes assigned to this bin (21):
- LOC8054638 (rhomboid-like protein 20)
- LOC8054687 (rhomboid-like protein 14, mitochondrial)
- LOC8054878 (RHOMBOID-like protein 2)
- LOC8055265 (rhomboid-like protein 20)
- LOC8055767 (rhomboid-like protein 11, chloroplastic)
- LOC8056948 (rhomboid-like protein 19)
- LOC8059480 (RHOMBOID-like protein 2)
- LOC8060403 (RHOMBOID-like protein 2)
- LOC8062189 (rhomboid-like protein 15)
- LOC8062815 (RHOMBOID-like protein 10, chloroplastic)
- LOC8062895 (RHOMBOID-like protein 2)
- LOC8063837 (rhomboid-like protein 14, mitochondrial)
- LOC8072229 (rhomboid-like protein 19)
- LOC8073309 (RHOMBOID-like protein 1)
- LOC8076372 (RHOMBOID-like protein 2)
- LOC8078128 (rhomboid-like protein 14, mitochondrial)
- LOC8078338 (RHOMBOID-like protein 9, chloroplastic)
- LOC8078667 (RHOMBOID-like protein 13)
- LOC8079237 (RHOMBOID-like protein 12, mitochondrial)
- LOC8082619 (rhomboid-like protein 19)
- Sobic.007G180450
